L-proline biosynthesis in Scleropages formosus

Class: Amino-acid biosynthesis. Proteins placed by automatic annotation (unreviewed entries).

Sub-pathway: L-glutamate 5-semialdehyde from L-glutamate
Step 2 of 2: glutamate-5-semialdehyde dehydrogenase (EC 1.2.1.41); glutamate 5-kinase (EC 2.7.2.11). Genes: ALDH18A1 (A0A8C9RHA6), aldh18a1 (A0A8C9S9B5)
  L-glutamate 5-semialdehyde + phosphate + NADP(+) = L-glutamyl 5-phosphate + NADPH + H(+) [RHEA:19541]
  L-glutamate + ATP = L-glutamyl 5-phosphate + ADP [RHEA:14877]

Sub-pathway: L-glutamate 5-semialdehyde from L-ornithine
Step 1 of 1: ornithine aminotransferase (EC 2.6.1.13). Genes: oat (A0A8C9RCQ3)
  a 2-oxocarboxylate + L-ornithine = L-glutamate 5-semialdehyde + an L-alpha-amino acid [RHEA:13877]
  L-ornithine + 2-oxoglutarate = L-glutamate 5-semialdehyde + L-glutamate [RHEA:25160]

Sub-pathway: L-proline from L-glutamate 5-semialdehyde
Step 1 of 1: pyrroline-5-carboxylate reductase (EC 1.5.1.2). Genes: LOC108940808 (A0A8C9SJB3), pycr1b (A0A8C9VNU2), pycr3 (A0A8C9VZ01)
  L-proline + NAD(+) = (S)-1-pyrroline-5-carboxylate + NADH + 2 H(+) [RHEA:14105]
  L-proline + NADP(+) = (S)-1-pyrroline-5-carboxylate + NADPH + 2 H(+) [RHEA:14109]
Step 1 of 1: pyrroline-5-carboxylate reductase (EC 1.5.1.2). Genes: pycr3 (A0A8C9R2Y6), LOC108940808 (A0A8C9SBD9), pycr1b (A0A8C9TH70)
  L-proline + NADP(+) = (S)-1-pyrroline-5-carboxylate + NADPH + 2 H(+) [RHEA:14109]
  L-proline + NAD(+) = (S)-1-pyrroline-5-carboxylate + NADH + 2 H(+) [RHEA:14105]
